One subsystem of EMBL GEMs Geotoga petraea WG14, a genome-scale metabolic model of Geotoga petraea WG14: 4 reactions.
The model file names no subsystems; reactions are grouped by the subsystem or pathway that their identifiers have in BiGG, VMH, KEGG or MetaCyc, so a group may be only a fragment of its pathway.

1. Galactosyltransferase LPS O antigen biosynthesis
   Undecaprenyl phosphate + UDPgalactose => UMP + Undecaprenyl-diphosphate-galactose  (cytosol)

2. Rhamnosyl transferase LPS O antigen biosynthesis
   DTDP-L-rhamnose + Undecaprenyl-diphosphate-galactose => DTDP + H+ + Undecaprenyl-diphosphate-galactose-rhamnose  (cytosol)

3. Mannosyl transferase LPS O antigen biosynthesis
   GDP-D-mannose + Undecaprenyl-diphosphate-galactose-rhamnose => GDP + H+ + Undecaprenyl-diphosphate-galactose-rhamnose-mannose  (cytosol)

4. Abequosyl transferase LPS O antigen biosynthesis
   Undecaprenyl-diphosphate-galactose-rhamnose-mannose + CDP-abequose => CDP + H+ + Undecaprenyl diphosphate galactose-rhamnose-mannose-abequose  (cytosol)

Subsystem: Lipopolysaccharide Biosynthesis / Recycling